One subsystem of EMBL GEMs Weissella halotolerans DSM 20190, a genome-scale metabolic model of Weissella halotolerans DSM 20190: 8 reactions and 6 genes.
The model file names no subsystems; reactions are grouped by the subsystem or pathway that their identifiers have in BiGG, VMH, KEGG or MetaCyc, so a group may be only a fragment of its pathway.

1. Dihydrofolate reductase
   7,8-Dihydrofolate + NADP+ <-> NADPH + Folate  (cytosol)
   Genes: WP_022791140.1

2. Formate-tetrahydrofolate ligase, EC 6.3.4.3
   ATP + Formate + 5,6,7,8-Tetrahydrofolate -> 10-Formyltetrahydrofolate + ADP + Phosphate  (cytosol)
   Genes: WP_022791264.1 or WP_022791308.1

3. Methenyltetrahydrofolate cyclohydrolase, EC 3.5.4.9
   H2O + 5,10-Methenyltetrahydrofolate <-> 10-Formyltetrahydrofolate + H+  (cytosol)
   Genes: WP_022791264.1 or WP_022791308.1

4. Glycolaldehyde dehydrogenase, EC 1.2.1.21
   Glycolaldehyde + H2O + NAD+ -> Glycolate + 2 H+ + NADH  (cytosol)

5. Methylenetetrahydrofolate dehydrogenase (NADP), EC 1.5.1.5
   5,10-Methylenetetrahydrofolate + NADP+ <-> 5,10-Methenyltetrahydrofolate + NADPH  (cytosol)
   Genes: WP_022791308.1

6. Tetrahydrofolate aminomethyltransferase, EC 2.1.2.10
   H2O + 5,10-Methenyltetrahydrofolate -> 5-Formyltetrahydrofolate + H+  (cytosol)
   Genes: WP_022791579.1

7. 5 formethyltetrahydrofolate cyclo ligase, EC 6.3.3.2
   5-Formyltetrahydrofolate + ATP -> ADP + 5,10-Methenyltetrahydrofolate + Phosphate  (cytosol)
   Genes: WP_027694520.1

8. 5 10 methylenetetrahydrofolatereductase  NADPH, EC 1.5.1.20
   2 H+ + 5,10-Methylenetetrahydrofolate + NADPH -> 5-Methyltetrahydrofolate + NADP+  (cytosol)
   Genes: WP_022791983.1

Subsystem: Folate Metabolism